Glutathione metabolism - Kwoniella pini
KEGG pathway kpin00480
Organism: Kwoniella pini (Eukaryotes > Fungi > Basidiomycetes > Tremellomycetes)
The steps and any description are KEGG's general ones. This genome's genes are matched to them by orthology.
Class: Metabolism > Metabolism of other amino acids

Glutathione biosynthesis, glutamate => glutathione (module M00118, partly present):
1) L-Glutamate => gamma-L-Glutamyl-L-cysteine. ATP + L-Glutamate + L-Cysteine <=> ADP + Orthophosphate + gamma-L-Glutamyl-L-cysteine (R00894, EC 6.3.2.2). Catalysed by glutamate---cysteine ligase catalytic subunit: I206_105009 (30170917).
2) gamma-L-Glutamyl-L-cysteine => Glutathione. ATP + gamma-L-Glutamyl-L-cysteine + Glycine <=> ADP + Orthophosphate + Glutathione (R00497, EC 6.3.2.3). Catalysed by glutathione synthase: I206_101688 (30174713).

Further reactions:
* 5-Oxoproline => L-Glutamate. ATP + 5-Oxoproline + 2 H2O <=> ADP + Orthophosphate + L-Glutamate (R00251, EC 3.5.2.9). Catalysed by 5-oxoprolinase (ATP-hydrolysing): I206_100312 (30169382), I206_103051 (30170314), I206_104536 (30170437), I206_106286 (30173481), I206_101325 (30175076), I206_106310 (30175481).
* NADPH + Glutathione disulfide => NADP+ + Glutathione. 2 Glutathione + NADP+ <=> Glutathione disulfide + NADPH + H+ (R00115, EC 1.8.1.7). Catalysed by glutathione reductase (NADPH): I206_107498 (30174195).
* Glutathione => Cys-Gly + L-Glutamate. Glutathione + H2O <=> Cys-Gly + L-Glutamate (R00494, EC 3.4.19.13). Catalysed by gamma-glutamyltranspeptidase / glutathione hydrolase: I206_100145 (30169551), I206_106196 (30173390); gamma-glutamyltranspeptidase / glutathione hydrolase / leukotriene-C4 hydrolase: I206_101591 (30174808).
* Cys-Gly => Glycine + L-Cysteine. Cys-Gly + H2O <=> L-Cysteine + Glycine (R00899, EC 3.4.13.-). Catalysed by Cys-Gly metallodipeptidase DUG1: I206_104161 (30172633).
* Glutathione + L-Amino acid => (5-L-Glutamyl)-L-amino acid + Cys-Gly. Glutathione + L-Amino acid <=> Cys-Gly + (5-L-Glutamyl)-L-amino acid (R01262, EC 2.3.2.2). Catalysed by gamma-glutamyltranspeptidase / glutathione hydrolase: I206_100145, I206_106196; gamma-glutamyltranspeptidase / glutathione hydrolase / leukotriene-C4 hydrolase: I206_101591.
* RX + Glutathione => R-S-Glutathione. RX + Glutathione <=> Halide + R-S-Glutathione (R03522, EC 2.5.1.18). Catalysed by glutathione S-transferase: I206_100819 (30168877), I206_105781 (30172970), I206_101744 (30174655), I206_100020 (30176204).
* R-S-Glutathione => R-S-Cysteinylglycine + L-Glutamate. R-S-Glutathione + H2O <=> R-S-Cysteinylglycine + L-Glutamate (R03916, EC 2.3.2.2). Catalysed by gamma-glutamyltranspeptidase / glutathione hydrolase: I206_100145, I206_106196; gamma-glutamyltranspeptidase / glutathione hydrolase / leukotriene-C4 hydrolase: I206_101591.
* R-S-Cysteinylglycine => S-Substituted L-cysteine + Glycine. R-S-Cysteinylglycine + H2O <=> S-Substituted L-cysteine + Glycine (R04951, EC 3.4.13.-). Catalysed by Cys-Gly metallodipeptidase DUG1: I206_104161.
* Glutathione <=> Cys-Gly + 5-Oxoproline (R11861, EC 4.3.2.7). Catalysed by glutathione-specific gamma-glutamylcyclotransferase: I206_102984 (30171706).
* Glutathione => Glutathione disulfide. 2 Glutathione + ROOH <=> Glutathione disulfide + H2O + ROH (R12578, EC 1.11.1.27). Catalysed by glutaredoxin/glutathione-dependent peroxiredoxin: I206_100698 (30168998).
* Tryparedoxin => Tryparedoxin disulfide. 2'-Deoxyribonucleoside diphosphate + Tryparedoxin disulfide + H2O <=> Ribonucleoside diphosphate + Tryparedoxin (R08363, EC 1.17.4.1). Catalysed by ribonucleoside-diphosphate reductase subunit M1: I206_105507 (30171959); ribonucleoside-diphosphate reductase subunit M2: I206_100980 (30168715), I206_107345 (30174041).
* Trypanothione => Trypanothione disulfide. 2'-Deoxyribonucleoside diphosphate + Trypanothione disulfide + H2O <=> Ribonucleoside diphosphate + Trypanothione (R08364, EC 1.17.4.1). Catalysed by ribonucleoside-diphosphate reductase subunit M1: I206_105507; ribonucleoside-diphosphate reductase subunit M2: I206_100980, I206_107345.
* NADP+ => NADPH. Isocitrate + NADP+ <=> 2-Oxoglutarate + CO2 + NADPH + H+ (R00267, EC 1.1.1.42). Catalysed by isocitrate dehydrogenase: I206_103249 (30170114).
* NADP+ => NADPH. 6-Phospho-D-gluconate + NADP+ <=> D-Ribulose 5-phosphate + CO2 + NADPH + H+ (R01528, EC 1.1.1.44). Catalysed by 6-phosphogluconate dehydrogenase: I206_100558 (30169136), I206_100298 (30169396).
* NADP+ => NADPH. beta-D-Glucose 6-phosphate + NADP+ <=> D-Glucono-1,5-lactone 6-phosphate + NADPH + H+ (R02736, EC 1.1.1.363, 1.1.1.49). Catalysed by glucose-6-phosphate 1-dehydrogenase: I206_105448 (30172015).
* L-Ornithine => Putrescine. L-Ornithine <=> Putrescine + CO2 (R00670, EC 4.1.1.17). Catalysed by ornithine decarboxylase: I206_100270 (30169424).
* Putrescine => Spermidine. S-Adenosylmethioninamine + Putrescine <=> 5'-Methylthioadenosine + Spermidine (R01920, EC 2.5.1.16). Catalysed by spermidine synthase / saccharopine dehydrogenase (NADP+, L-glutamate-forming): I206_105289 (30172171).
* Cadaverine => Aminopropylcadaverine. S-Adenosylmethioninamine + Cadaverine <=> 5'-Methylthioadenosine + Aminopropylcadaverine (R08359, EC 2.5.1.16). Catalysed by spermidine synthase / saccharopine dehydrogenase (NADP+, L-glutamate-forming): I206_105289.
